Organism: Panicum hallii ("FIL2")

Inferred computationally, by protein orthology, from the curated rice pathway; names of forms and residue numbers follow that pathway's proteins.

Steps in order:

Step 1. Aromatic-L-amino-acid decarboxylase
Equation: L-Trp => CO2 + tryptamine
Compartment: cytosol
Catalysed by: Tryptophan decarboxylase, aromatic-L-amino-acid decarboxylase activity (EC 4.1.1.28)
Where:
  L-Trp = L-tryptophan zwitterion
  Tryptophan decarboxylase = any of GQ55_3G207500, Homologues of Tryptophan decarboxylase (LOC_OS01G56380.1), GQ55_9G310700, Homologues of Tryptophan decarboxylase (LOC_OS08G04540.1)
  Homologues of Tryptophan decarboxylase (LOC_OS01G56380.1) = any of GQ55_8G175400, GQ55_5G144000, GQ55_8G161400
  Homologues of Tryptophan decarboxylase (LOC_OS08G04540.1) = any of GQ55_6G029300, GQ55_6G028800
Followed by: step 2
Leads on, in another pathway, to: tryptamine+H2O+O2->ammonia+indole acetaldehyde+H2O2; tryptamine+O2+NADPH->N-hydroxyl-tryptamine+H2O+NADP+

Step 2. Strictosidine synthase
Equation: tryptamine + secologanin => strictosidine + H2O
Compartment: cytosol
Catalysed by: strictosidine synthase, strictosidine synthase activity (EC 3.5.99.13)
Where:
  strictosidine = 3alpha(S)-strictosidine
  strictosidine synthase = any of GQ55_2G239800, Homologues of strictosidine synthase (LOC_OS08G07810.1), GQ55_9G413400, GQ55_9G084000, GQ55_9G532900, GQ55_2G432000, Homologues of strictosidine synthase (LOC_OS12G04424.1), Homologues of SMP-30/Gluconolaconase/LRE-like region containing protein (LOC_OS07G35970.1)
  Homologues of strictosidine synthase (LOC_OS08G07810.1) = any of GQ55_5G073800, GQ55_3G378000, GQ55_9G478000, GQ55_9G480200
  Homologues of strictosidine synthase (LOC_OS12G04424.1) = any of GQ55_3G023800, GQ55_8G025600
  Homologues of SMP-30/Gluconolaconase/LRE-like region containing protein (LOC_OS07G35970.1) = any of GQ55_1G121200, GQ55_1G421200, GQ55_1G414600

Members (21): GQ55_1G121200, GQ55_1G414600, GQ55_1G421200, GQ55_2G239800, GQ55_2G432000, GQ55_3G023800, GQ55_3G207500, GQ55_3G378000, GQ55_5G073800, GQ55_5G144000, GQ55_6G028800, GQ55_6G029300, GQ55_8G025600, GQ55_8G161400, GQ55_8G175400, GQ55_9G084000, GQ55_9G310700, GQ55_9G413400, GQ55_9G478000, GQ55_9G480200, GQ55_9G532900

Name of the pathway: Secologanin and strictosidine biosynthesis
Plant Reactome R-PHA-1119438; GO: terpenoid biosynthetic process (GO:0016114)

Part of: Secondary metabolism